Organism: Prasinoderma coloniale
Source: MapMan bin assignment (PLAZA 5.0)

Genes assigned to this bin (1):
- PRCOL_00004621

MapMan bin: RNA biosynthesis > transcriptional regulation > GRF-GIF transcription factor complex > cofactor component GIF
Identifier: 15.5.50.2
Parent bin: RNA biosynthesis > transcriptional regulation > GRF-GIF transcription factor complex
